3,4-dihydroxybenzoate biosynthesis in Mycolicibacterium fluoranthenivorans

Class: Aromatic compound metabolism. Proteins placed by automatic annotation (unreviewed entries).

Sub-pathway: 3,4-dihydroxybenzoate from 3-dehydroquinate
Step 2 of 2: 3-dehydroshikimate dehydratase (EC 4.2.1.118). Genes: FHU31_001799 (A0A7X5ZCB8)
  3-dehydroshikimate = 3,4-dihydroxybenzoate + H2O [RHEA:24848]
